DNA damage response > DNA damage sensing and signalling > DNA damage checkpoint activation > 9-1-1 DNA damage sensor complex
Trifolium pratense, MapMan bin assignment (PLAZA 5.0)

Identifier: 14.1.3.2
Parent bin: DNA damage response > DNA damage sensing and signalling > DNA damage checkpoint activation
Child terms with annotated genes: DNA damage response > DNA damage sensing and signalling > DNA damage checkpoint activation > 9-1-1 DNA damage sensor complex > component RAD9 (1); DNA damage response > DNA damage sensing and signalling > DNA damage checkpoint activation > 9-1-1 DNA damage sensor complex > component RAD1-LIKE (1); DNA damage response > DNA damage sensing and signalling > DNA damage checkpoint activation > 9-1-1 DNA damage sensor complex > component HUS1 (1)

DNA damage response > DNA damage sensing and signalling > DNA damage checkpoint activation > 9-1-1 DNA damage sensor complex > component RAD9 (1):
TPR.G33209

DNA damage response > DNA damage sensing and signalling > DNA damage checkpoint activation > 9-1-1 DNA damage sensor complex > component RAD1-LIKE (1):
TPR.G8183

DNA damage response > DNA damage sensing and signalling > DNA damage checkpoint activation > 9-1-1 DNA damage sensor complex > component HUS1 (1):
- TPR.G16552
